AGORA2 Lachnospiraceae nov ERR1203952: Alanine and aspartate metabolism
Organism: Lachnospiraceae nov ERR1203952
7 reactions and 12 genes.
Reactions are grouped by the subsystem they have in other AGORA2 strains.

1. Alanine Racemase, EC 5.1.1.1
   L-alanine <=> D-alanine  (cytoplasm)
   Genes: ERR1203952.contigs.RAST.CDS.1837

2. D-alanine--D-alanine ligase (EC 6.3.2.4)
   2 D-alanine + ATP => ADP + D-Alanyl-D-alanine + H+ + phosphate  (cytoplasm)

3. Argininosuccinate Synthase, EC 6.3.4.5
   L-aspartate + ATP + L-citrulline => AMP + N(omega)-(L-Arginino)succinate + H+ + Diphosphate  (cytoplasm)
   Genes: ERR1203952.contigs.RAST.CDS.3503

4. Argininosuccinate Lyase, EC 4.3.2.1
   N(omega)-(L-Arginino)succinate <=> L-arginine + Fumarate  (cytoplasm)
   Genes: ERR1203952.contigs.RAST.CDS.3170

5. Asparagine Synthase (Glutamine-Hydrolysing), EC 6.3.5.4
   L-aspartate + ATP + L-glutamine + H2O => AMP + L-asparagine + L-glutamate + H+ + Diphosphate  (cytoplasm)
   Genes: ERR1203952.contigs.RAST.CDS.1366 or ERR1203952.contigs.RAST.CDS.3118 or ERR1203952.contigs.RAST.CDS.3111

6. Aspartate Transaminase, EC 2.6.1.1
   2-Oxoglutarate + L-aspartate <=> L-glutamate + Oxaloacetate  (cytoplasm)
   Genes: ERR1203952.contigs.RAST.CDS.2206 or ERR1203952.contigs.RAST.CDS.2857 or ERR1203952.contigs.RAST.CDS.2444 or ERR1203952.contigs.RAST.CDS.2071 or ERR1203952.contigs.RAST.CDS.2597

7. asparagine synthetase, EC 6.3.1.1
   L-aspartate + ATP + Ammonium => AMP + L-asparagine + H+ + Diphosphate  (cytoplasm)
   Genes: ERR1203952.contigs.RAST.CDS.1031

Genes: ERR1203952.contigs.RAST.CDS.1837, ERR1203952.contigs.RAST.CDS.3170, ERR1203952.contigs.RAST.CDS.3503, ERR1203952.contigs.RAST.CDS.1366, ERR1203952.contigs.RAST.CDS.3118, ERR1203952.contigs.RAST.CDS.3111, ERR1203952.contigs.RAST.CDS.1031, ERR1203952.contigs.RAST.CDS.2206, ERR1203952.contigs.RAST.CDS.2857, ERR1203952.contigs.RAST.CDS.2444, ERR1203952.contigs.RAST.CDS.2071, ERR1203952.contigs.RAST.CDS.2597